Organism: Trichoderma longibrachiatum ATCC 18648. Proteins placed by automatic annotation (unreviewed entries).

Sub-pathway: L-homocysteine from S-adenosyl-L-homocysteine
Step 1 of 1: adenosylhomocysteinase (EC 3.13.2.1). Genes: M440DRAFT_7798 (A0A2T4BTX5)
  S-adenosyl-L-homocysteine + H2O = L-homocysteine + adenosine [RHEA:21708]

Pathway: L-homocysteine biosynthesis (amino-acid biosynthesis) in Trichoderma longibrachiatum ATCC 18648.
